Urea cycle in Metabacillus litoralis

Class: Nitrogen metabolism. Proteins placed by automatic annotation (unreviewed entries).

Sub-pathway: L-ornithine and urea from L-arginine
Step 1 of 1: arginase (EC 3.5.3.1). Genes: A6K24_04735 (A0A179T0G2), rocF (FS935_10895, A0A5C6W0L2)
  L-arginine + H2O = urea + L-ornithine [RHEA:20569]
